Organism: Rattus norvegicus (translated from human by orthology)

Regulation collected from pathway and interaction resources:
1. Csnk2a1 (Casein kinase II subunit alpha) activates [this gene product] [HINT, HPRD, HPRD-phos, IntAct, Kinexus, PhosphoNetworks, PhosphoPoint, PhosphoSite, SIGNOR, iPTMnet, phosphoELM; PMID 11327722, 11602581, 23752268, 32707033, 35271311, 17287340, 18452278, 18669648, 18767875, 19413330, 19415658, 19651622, 20068231, 20166139, 22113938, 17081983]
2. Csnk2a2 activates [this gene product] [HINT, HPRD, HPRD-phos, NetworKIN, PhosphoPoint, PhosphoSite, SIGNOR, iPTMnet, phosphoELM; PMID 11602581, 32707033, 17287340, 18452278, 18669648, 18767875, 19413330, 19415658, 19651622, 20068231, 20166139, 17081983, 17570479]
3. Ccnd1 acts on [this gene product] [ACSN; PMID 10385618, 10498883, 10778858, 11520855, 7736585, 9190208, 9315635, 9425340, 9736735]
4. A6IWP1 activates [this gene product] [HINT, HPRD, SPIKE; PMID 12015309, 23752268, 33961781, 15451426, 20574448, 16713569]
5. Mecom activates [this gene product] [HINT, HPRD, InnateDB, SPIKE, Wang; PMID 11552981, 35271311, 11568182, 23858473, 16713569]
6. A0A8I6G5V3 inhibits [this gene product] [HINT, HPRD, NetPath, SIGNOR, Wang; PMID 12426395, 33985974, 15640443, 26832969]
7. Hdac3 activates [this gene product] [HPRD, SIGNOR, SPIKE; PMID 10944117, 11302704, 23213415, 16189514]
8. Ing2 activates [this gene product] [HINT, SPIKE; PMID 23752268, 33961781, 35271311, 20574448]
9. Nr3c1 activates [this gene product] [BioGRID, InnateDB, SIGNOR; PMID 15826950, 16762839, 18028994, 18762022]
10. Ube2i (SUMO-conjugating enzyme UBC9) activates [this gene product] [ACSN, HINT, HPRD, HPRD-phos, Wang; PMID 12820959, 15340381, 11960997, 24068740]
11. A6J8V5 activates [this gene product] [BioGRID, HPRD, SIGNOR; PMID 16306601, 15469820]
12. D4A2J9 activates [this gene product] [HPRD, SIGNOR, SPIKE; PMID 10898795, 16713569]
13. A0A8I6GCP2 acts on [this gene product] [Kinexus; PMID 11602581]
14. A6K4S7 activates [this gene product] [SIGNOR; PMID 19505873]
15. Atr acts on [this gene product] [SPIKE; PMID 17478428]
16. Chfr inhibits [this gene product] [SIGNOR; PMID 19182791]
17. Egfr acts on [this gene product] [PhosphoSite, Sparser; PMID 33976119]
18. Hsf1 activates [this gene product] [SPIKE; PMID 19793920]
19. LOC134478826 activates [this gene product] [SPIKE; PMID 19377469]
20. Nkx3-1 inhibits [this gene product] [SIGNOR, SPIKE; PMID 16697957]
21. Pbk activates [this gene product] [SIGNOR; PMID 29896413]
22. Ppp1ca (Serine/threonine-protein phosphatase PP1-alpha catalytic subunit) activates [this gene product] [SPIKE; PMID 17008050]
23. Rchy1 inhibits [this gene product] [SPIKE; PMID 16914734]
24. Senp1 activates (majority of sources) or inhibits [this gene product] [HPRD, SPIKE, Wang; PMID 15199155]
25. Smarcad1 (SWI/SNF-related matrix-associated actin-dependent regulator of chromatin subfamily A containing DEAD/H box 1) activates [this gene product] [SIGNOR; PMID 21549307]
26. Sphk2 inhibits [this gene product] [SPIKE; PMID 19729656]
27. Trim28 (Transcription intermediary factor 1-beta) inhibits [this gene product] [BioGRID, Wang; PMID 21669397]
28. Tshz3 activates [this gene product] [SIGNOR; PMID 19343227]
29. Signalling regulators without a cited paper, each activates [this gene product]: A6J711, Nsd2, Nup210, Nup214, Nup62, Rangap1, Runx1, Smurf1 [Wang]
30. Signalling regulators without a cited paper, each inhibits [this gene product]: Cdk5, Cdkn2b [Wang]
31. Mta1 induces transcription of [this gene product] [GEREDB, TRRUST; PMID 16511565, 23791785]
32. A6JNM5 induces transcription of [this gene product] [TRRUST, DoRothEA confidence D; PMID 24475290]
33. Ezh2 represses transcription of [this gene product] [TRRUST; PMID 20132185]
34. Fli1 induces transcription of [this gene product] [TRRUST, DoRothEA confidence D; PMID 24058639]
35. Foxp3 regulates transcription of [this gene product] [HTRIdb; PMID 20554955]
36. Nfkb1 induces transcription of [this gene product] [TRRUST, DoRothEA confidence D; PMID 23027620]
37. Rela induces transcription of [this gene product] [RegNetwork, TRED, TRRUST, DoRothEA confidence A; PMID 23027620]
38. Rfx1 induces transcription of [this gene product] [ARACNe-GTEx, TRRUST, DoRothEA confidence D; PMID 16464847]
39. Satb1 induces transcription of [this gene product] [TRRUST, DoRothEA confidence D; PMID 15713622]
40. Yy1 induces transcription of [this gene product] [TRRUST, DoRothEA confidence D; PMID 11532945]
41. Transcription factors without a cited paper, each regulates transcription of [this gene product]: Fos [HOCOMOCO, KEGG, PAZAR, DoRothEA confidence C]
42. Phosphorylation at Tyr72 by Egfr [PhosphoSite, Sparser; PMID 33976119]
43. Ubiquitination at Lys74 by A0A8I6G5V3 [SIGNOR; PMID 26832969]
44. Phosphorylation at Ser421 by Csnk2a2 [HPRD, KEA, PhosphoSite, SIGNOR, phosphoELM; PMID 11602581, 17287340, 18452278, 18669648, 18767875, 19413330, 19415658, 19651622, 20068231, 20166139, 17081983, 17570479]; Csnk2a1 [HPRD, KEA, PhosphoNetworks, PhosphoSite, SIGNOR, phosphoELM; PMID 11602581, 17287340, 18452278, 18669648, 18767875, 19413330, 19415658, 19651622, 20068231, 20166139, 17081983]; A0A8I6GCP2 [KEA; PMID 11602581]
45. Phosphorylation at Ser423 by Csnk2a2 [HPRD, KEA, PhosphoSite, SIGNOR, phosphoELM; PMID 11602581, 17287340, 18452278, 18669648, 18767875, 19413330, 19415658, 19651622, 20068231, 20166139, 17081983, 17570479]; Csnk2a1 [HPRD, KEA, PhosphoNetworks, PhosphoSite, SIGNOR, phosphoELM; PMID 11602581, 17287340, 18452278, 18669648, 18767875, 19413330, 19415658, 19651622, 20068231, 20166139, 17081983]
46. Sumoylation at Lys444 by Ube2i [HPRD; PMID 11960997]
47. Binding partners, no direction known: A0A0G2K736 [HINT, HPRD; PMID 17687328, 19703393, 21258344, 23752268, 26496610, 33961781, 35271311, 12493763]; A0A8I5ZWH2 [HPRD, SPIKE; PMID 12634383, 16713569]; A0A8I6A0U8 [HINT, HPRD, SPIKE; PMID 11788710, 12711603, 10873456, 17145710]; A0A8I6A3N7 [HINT, InnateDB; PMID 15701600, 33961781]; A0A8I6ADL6 [HINT, HPRD, InnateDB; PMID 12972430, 15536134]; A0A8I6AHQ5 [HINT, HPRD, SPIKE; PMID 12177302, 12202768, 16189514]; A0A8I6AXM6 [HINT, HPRD, SPIKE; PMID 15325272, 23752268, 33961781, 35271311, 16189514]; A0A8J8XG14 [HINT, HPRD; PMID 15120635, 16331260, 12202768]; A6HC66 [HINT, HPRD, InnateDB, SPIKE; PMID 11641274, 16511565, 17273746]; A6HCS6 [BioGRID, HINT, SPIKE; PMID 21666599, 12730668]; A6HJD2 [HPRD, SPIKE; PMID 10220405, 16713569]; A6HNB7 [BioGRID, HPRD, SPIKE; PMID 26255936, 8602529, 16189514]; A6HSS3 [HPRD, SPIKE; PMID 15298701, 16189514]; A6HYV6 [HPRD, SPIKE; PMID 10846170, 16189514]; A6JL20 [HINT, HPRD, SPIKE; PMID 11006275, 11285237, 15060175, 16189514]; A6JNM5 [BioGRID, HINT, HPRD; PMID 17707923, 22274925, 17934516, 17967891, 27593931, 10615135]; A6JUS1 [HPRD, SPIKE; PMID 11486045, 16189514]; A6K5K2 [HINT, IntAct; PMID 23752268, 28947780, 33961781, 35271311]; A6KHC9 [HPRD, SPIKE, Wang; PMID 9150135, 16189514]; A6KID6 [Cui2007, HINT, HPRD, IntAct, Lit-BM-17, NetPath, SPIKE, Wang; PMID 11739383, 17956988, 19703393, 21258344, 22416134, 23752268, 26496610, 33961781, 35271311, 9150135, 11287668, 15451426, 9520398, 25241761, 10444591, 10581039, 11102443, 11466315, 11564889, 11777905, 11919195, 12032298, 12920132, 15297431, 15987735, 17894944, 18059533, 19041848, 19182791, 20388487, 21670149, 9790534, 9804427, 9885572, 16713569]; A6KJ83 [HPRD, Lit-BM-17, SPIKE; PMID 10846170, 16189514]; Appl1 [HINT, Lit-BM-17; PMID 15016378, 19686092, 25241761]; Arid4a [HINT, HPRD, SPIKE; PMID 23752268, 33961781, 35271311, 10490602]; Arid5b [HINT, IntAct; PMID 23752268, 26496610, 33961781, 35271311]; Bcl11b [HINT, InnateDB, IntAct, SPIKE; PMID 16091750, 17245431, 23752268, 33961781]; Brms1l [HINT, HPRD; PMID 23752268, 26496610, 33961781, 35271311, 15451426]; Cdyl [HINT, HPRD; PMID 12947414, 23752268, 33961781]; Chd3 [HINT, IntAct; PMID 23752268, 26496610, 28977666, 33961781, 35271311]; Chd4 [BioGRID, HINT, HPRD, IntAct; PMID 20693977, 27616479, 10220385, 21258344, 23752268, 28977666, 33961781, 35271311, 9790534, 9804427]; Cir1 [SPIKE, Wang; PMID 9874765]
48. Binding partners, no direction known: Ctnnb1 [BioGRID, HINT, InnateDB, SPIKE; PMID 19166851, 10958684]; Daxx [HINT, HPRD, Lit-BM-17, MPPI, SPIKE; PMID 10669754, 12529400, 24550390]; Dhx30 [HPRD, SPIKE; PMID 17255935]; Dnmt3a [HPRD, SPIKE; PMID 11350943, 16682412]; E2f4 [DIP, Wang; PMID 9724731]; Eed [HINT, HPRD, SPIKE; PMID 10581039, 11124122, 22439931, 17145710]; Ezh2 [HPRD, SPIKE; PMID 10581039, 16189514]; F7EYG9 [HPRD, InnateDB; PMID 14645718]; F7F9I0 [HPRD, SPIKE; PMID 11641274, 16189514]; Fkbp3 [HPRD, SPIKE; PMID 11532945, 16189514]; Gfi1 [InnateDB, SPIKE; PMID 16287849, 12874834]; [this gene product] [HINT, HPRD, NetPath; PMID 10898795, 14645126, 15138260, 9150135, 10199400, 11226163, 11564889, 9694793, 9858615]; Hdac9 [HINT, HPRD; PMID 10487760, 15711539, 12590135]; Hdip1 [HINT, IntAct; PMID 23752268, 33961781, 35271311]; Hr [BioGRID, HPRD; PMID 11641275, 19819974]; Ikzf1 [HPRD, SPIKE; PMID 10357820, 16189514]; Klf11 [HPRD, SPIKE; PMID 11438660, 16713569]; Mbd2 [HINT, HPRD; PMID 10444591, 21258344, 23752268, 26496610, 27593931, 33264408, 33961781, 35271311, 10471499]; Mbd3 [HINT, HPRD, IntAct, Lit-BM-17, SPIKE; PMID 10444591, 12124384, 21258344, 23752268, 24048479, 25123934, 26496610, 33961781, 35271311, 11102443, 16428440, 17827154, 19041848, 21670149]; Mbd3l2 [HINT, InnateDB; PMID 15701600, 33961781]; Mbd3l3 [HINT, InnateDB; PMID 15701600, 33961781]; Mef2d [Cui2007, Wang]; Mier1 [HINT, HPRD, IntAct; PMID 12482978, 18451879, 21258344, 23752268, 33961781, 35271311]; Morf4l2 [HPRD, SPIKE; PMID 14506250, 17145710]; Mta1 [HINT, HPRD, IntAct, SPIKE; PMID 11146623, 16511565, 18451879, 21258344, 23752268, 23791785, 26028330, 26496610, 27098840, 27109927, 29997244, 33264408, 33961781, 35271311, 10840944, 16189514]; Mta2 [HINT, IntAct; PMID 17956988, 18451879, 19703393, 20127688, 21258344, 23752268, 26496610, 28179136, 33961781, 35271311]; Ncor2 [HPRD, NetPath, SPIKE, Wang; PMID 11739383, 9694793, 17145710]; Nfkb1 [HPRD, IntAct, Lit-BM-17, SPIKE; PMID 11931769, 14678988, 25241761, 12972430, 17827154, 24448807, 17145710]; Nr0b2 [HINT, Wang; PMID 15835920, 17895379]; Nr2e3 [HPRD, SPIKE; PMID 17255935]
49. Binding partners, no direction known: Nr2f2 [HPRD, SPIKE; PMID 10704340]; Nwd1 [HINT, HPRD, Wang; PMID 23752268, 24951594, 26496610, 33961781, 35271311, 11959842]; Pcna [HPRD, SPIKE; PMID 11929879, 16713569]; Pex14 [HPRD, SPIKE; PMID 11863372, 16189514]; Phb1 [HPRD, SPIKE; PMID 12466959, 16713569]; Phb1l2 [HPRD, SPIKE; PMID 12466959, 16713569]; Phb2 [HINT, HPRD; PMID 15140878, 15173318]; Phf12 [HINT, HPRD; PMID 23752268, 26496610, 33961781, 11390640]; Pias3 [HPRD, SPIKE; PMID 14691252, 16189514]; Pias4 [HINT, HPRD; PMID 12904571, 14981544]; Ppard [HPRD, SPIKE; PMID 11867749, 16189514]; Ptma [HPRD, SPIKE; PMID 12634383, 16713569]; Pwwp2a [HINT, IntAct; PMID 23752268, 26496610, 33961781, 35271311]; Rap1a [HPRD, InnateDB; PMID 15207703]; Rap1b [HPRD, InnateDB; PMID 15207703]; Rb1 [BioGRID, DIP, ELM, HINT, HPRD, InnateDB, IntAct, KEGG, LMPID, SPIKE, Wang; PMID 10615135, 21900881, 9988677, 22366686, 22615382, 9468139, 9468140, 9724731, 10496602, 16118215, 35716663, 9491888, 10228159, 10734134, 10779361, 10888886, 10891495, 11447271, 11684023, 11896613, 15003538, 15485920, 16766265, 23752268, 29997244, 16189514]; Rbbp4 [HINT, HPRD, IntAct, SPIKE, Wang; PMID 10220385, 10734134, 11470869, 19703393, 21258344, 23752268, 33961781, 35271311, 9150135, 11302704, 12091390, 12943729, 15451426, 16713569]; Rbbp7 [HINT, HPRD, IntAct, SPIKE, Wang; PMID 17255935, 19703393, 21258344, 23752268, 26496610, 33961781, 35271311, 9150135, 15451426, 17145710]; Rbl1 [DIP, ELM, HINT, HPRD, SPIKE, Wang; PMID 9724731, 10496602, 16118215, 35716663, 9468139, 9468140, 9491888, 16189514]; Rbl2 [DIP, HPRD, NetPath, SPIKE, Wang; PMID 9724731, 10969803, 9858615]; Rcor1 [BioGRID, HINT, IntAct, SPIKE; PMID 17938259, 12192000, 17939992, 17956988, 18806873, 19497860, 19703393, 21258344, 23752268, 26496610, 33961781, 35271311, 17145710]; Rere [BioGRID, HINT; PMID 17150957, 23752268, 26496610, 33961781]; Rfc4 [HPRD, SPIKE; PMID 12045192, 16189514]; Rfx1 [BioGRID, SPIKE; PMID 16464847, 17630394, 17145710]; Runx1t1 [HPRD, Lit-BM-17, SPIKE; PMID 15333839, 11533236, 17389244, 25241761, 9819405, 12874834, 16713569]; Sall1 [HINT, HPRD; PMID 33961781, 35271311, 11836251]; Sap30 [HINT, HPRD, SPIKE, Wang; PMID 15451426, 21258344, 23752268, 26496610, 33961781, 35271311, 9651585, 16713569]; Satb1 [BioGRID, HPRD, SPIKE; PMID 15713622, 12374985, 16189514]; Satb2 [BioGRID, HINT; PMID 18333962, 35271311]; Setdb1 [HPRD, SPIKE; PMID 12398767, 16189514]
50. Binding partners, no direction known: Sin3a [BioGRID, HINT, HPRD, IntAct, NetPath, Wang; PMID 15695521, 10220385, 15451426, 16331260, 17956988, 21258344, 23752268, 25314079, 26496610, 33961781, 35271311, 9150133, 9150134, 11682623, 12612053]; Sinhcaf [HINT, IntAct; PMID 23752268, 26496610, 33961781, 35271311]; Smad7 [HINT, Wang; PMID 15831498, 19049980]; Smarce1 [HINT, SPIKE; PMID 12192000, 35271311, 17145710]; Sp1 [BioGRID, HINT, HPRD, Lit-BM-17, SPIKE; PMID 15155736, 18948152, 20385359, 21636851, 12665570, 12847090, 16121030, 18003922, 11896613, 11909966, 10409740, 11517158, 12091390, 12176973, 12200149, 15528196, 15557281, 15713621, 15722551, 16478997, 16734381, 17894944, 17906119, 18059533, 18850004, 19062177, 20072153, 16713569]; Spen [HPRD, SPIKE; PMID 11331609, 16713569]; Suds3 [HINT, HPRD; PMID 11909966, 23752268, 26496610, 33961781, 35271311]; Tgif1 [CancerCellMap, HPRD, NetPath, Wang; PMID 11226163, 18511908, 10199400, 11682623]; Top2a [HPRD, Lit-BM-17; PMID 11136718, 11062478]; Top2b [HINT, HPRD, Lit-BM-17; PMID 11062478, 11136718]; Txnip [HINT, HPRD; PMID 12821938, 20826751]; Zbtb16 [HINT, HPRD, InnateDB, IntAct, SPIKE; PMID 15467736, 16024608, 19523849, 23898169, 29997244, 37398436, 9486654, 9627120, 9765306, 32814053, 16189514]

Target: Hdac1
Identifier: Q4QQW4
Protein name: Histone deacetylase 1